Phospholipid metabolism in Sulfurovum indicum

Class: Lipid metabolism. Proteins placed by automatic annotation (unreviewed entries).

Member: acyl phosphate:glycerol-3-phosphate acyltransferase (EC 2.3.1.275). Genes: plsY (IMZ28_02160, A0A7M1S4H0)
  an acyl phosphate + sn-glycerol 3-phosphate = a 1-acyl-sn-glycero-3-phosphate + phosphate [RHEA:34075]
Member: phosphate acyltransferase (EC 2.3.1.274). Genes: plsX (IMZ28_02055, A0A7M1S4F0)
  a fatty acyl-[ACP] + phosphate = an acyl phosphate + holo-[ACP] [RHEA:42292]
